# Hadh
Organism: Mus musculus (translated from human by orthology)
Evidence: text mining, prediction, high-throughput screens or automatic expansion of pathway diagrams; not curated as such by hand
Identifier: Q61425
Protein name: Hydroxyacyl-coenzyme A dehydrogenase, mitochondrial

Text-mined or predicted regulation:
Transcription factors without a cited paper, each regulates transcription of Hadh: Cebpa, Mitf [ARACNe-GTEx, PAZAR, DoRothEA confidence D]; Ctcf, E2f1, E2f4, Egr1, Ets1, Foxa1, Runx1, Stat1, Tfap2c [PAZAR, DoRothEA confidence D]; Myb, Sox6 [ReMap, DoRothEA confidence D]